CMP-3-deoxy-D-manno-octulosonate biosynthesis in Pseudohongiella spirulinae

Class: Nucleotide-sugar biosynthesis. Proteins placed by automatic annotation (unreviewed entries).

Sub-pathway: CMP-3-deoxy-D-manno-octulosonate from 3-deoxy-D-manno-octulosonate and CTP
Step 1 of 1: 3-deoxy-manno-octulosonate cytidylyltransferase (EC 2.7.7.38). Genes: kdsB (PS2015_1812, A0A0S2KDU0)
  3-deoxy-alpha-D-manno-oct-2-ulosonate + CTP = CMP-3-deoxy-beta-D-manno-octulosonate + diphosphate [RHEA:23448]
